Spermidine biosynthesis in Virgibacillus profundi

Class: Amine and polyamine biosynthesis. Proteins placed by automatic annotation (unreviewed entries).

Sub-pathway: spermidine from putrescine
Step 1 of 1: spermidine synthase (EC 2.5.1.16). Genes: speE (CIL05_15700, A0A2A2IBR4)
  S-adenosyl 3-(methylsulfanyl)propylamine + putrescine = S-methyl-5'-thioadenosine + spermidine + H(+) [RHEA:12721]
